Myo-inositol degradation into D-glucuronate in Oreochromis niloticus

Class: Polyol metabolism. Proteins placed by automatic annotation (unreviewed entries).

Sub-pathway: D-glucuronate from myo-inositol
Step 1 of 1: inositol oxygenase (EC 1.13.99.1). Genes: miox (I3KCR7)
  myo-inositol + O2 = D-glucuronate + H2O + H(+) [RHEA:23696]
